A KEGG organism pathway
Organism: Psychrobacillus psychrodurans (Prokaryotes > Bacteria > Bacilli > Psychrobacillus)
The steps and any description are KEGG's general ones. This genome's genes are matched to them by orthology.

Reactions:
* 3-Hydroxy-3-(4-methylpent-3-en-1-yl)glutaryl-CoA => 7-Methyl-3-oxo-6-octenoyl-CoA. 3-Hydroxy-3-(4-methylpent-3-en-1-yl)glutaryl-CoA <=> 7-Methyl-3-oxo-6-octenoyl-CoA + Acetate (R08090, EC 4.1.3.4). Catalysed by hydroxymethylglutaryl-CoA lyase: ACQCPR_02655, ACQCPR_07500.
* 7-Methyl-3-oxo-6-octenoyl-CoA => 5-Methylhex-4-enoyl-CoA. 7-Methyl-3-oxo-6-octenoyl-CoA + CoA <=> 5-Methylhex-4-enoyl-CoA + Acetyl-CoA (R08091, EC 2.3.1.16). Catalysed by acetyl-CoA acyltransferase: ACQCPR_02810, ACQCPR_13625.
* 5-Methyl-3-oxo-4-hexenoyl-CoA => 3-Methylcrotonyl-CoA. 5-Methyl-3-oxo-4-hexenoyl-CoA + CoA <=> 3-Methylcrotonyl-CoA + Acetyl-CoA (R08095, EC 2.3.1.16). Catalysed by acetyl-CoA acyltransferase: ACQCPR_02810, ACQCPR_13625.

Name of this pathway: Pinene, camphor and geraniol degradation - Psychrobacillus psychrodurans
KEGG pathway ppsn00907
Class: Metabolism > Metabolism of terpenoids and polyketides
